Malonyl-CoA biosynthesis in Pseudomonas spelaei

Class: Lipid metabolism. Proteins placed by automatic annotation (unreviewed entries).

Sub-pathway: malonyl-CoA from acetyl-CoA
Step 1 of 1: biotin carboxylase (EC 6.3.4.14). Genes: accC (GNF76_20150, A0A6I3W7J6)
  N(6)-biotinyl-L-lysyl-[protein] + hydrogencarbonate + ATP = N(6)-carboxybiotinyl-L-lysyl-[protein] + ADP + phosphate + H(+) [RHEA:13501]
Step 1 of 1: acetyl-CoA carboxytransferase (EC 2.1.3.15). Genes: accA (GNF76_02460, A0A6I3W798), accD (GNF76_25850, A0A6I3WDD6)
  N(6)-carboxybiotinyl-L-lysyl-[protein] + acetyl-CoA = N(6)-biotinyl-L-lysyl-[protein] + malonyl-CoA [RHEA:54728]
